# Neuroactive ligand signaling - Chelonus insularis
KEGG pathway cins04082
Organism: Chelonus insularis (Eukaryotes > Animals > Insects > Hymenoptera)
The steps and any description are KEGG's general ones. This genome's genes are matched to them by orthology.
Class: Environmental Information Processing > Signaling molecules and interaction

Neuroactive ligand signaling is a process where receptors and ligands on the cell membrane initiate intracellular signaling pathways. It plays a crucial role in the development of various brain disorders.

[Interactions and regulation (reference wiring, genes placed by orthology)]
* Galphaq activates Plc21C/118068662 [PLCB]/118074612 [PLCB].
* Plc21C/118068662 [PLCB]/118074612 [PLCB] is linked to Pkc53E via Diacylglycerol.
* L-Glutamate is linked to mGluR/118067263 [GRM7], Nmdar1/Nmdar2/118071184 [GRIN3A], GluRIB and Eaat2/118066180 [SLC1A2] (relation type not given).
* mGluR/118067263 [GRM7] activates Gbeta5 group (Gbeta5, Galphai, Galphao, Gbeta13F, Ggamma30A, Ggamma1).
* Gbeta5 group inhibits Adcy2/Ac3/118068103 [ADCY5].
* Calcium cation/Sodium cation is linked to Nmdar1/Nmdar2/118071184 [GRIN3A] (relation type not given).
* Sodium cation is linked to GluRIB (relation type not given).
* Galphas activates Adcy2/Ac3/118068103 [ADCY5].
* Adcy2/Ac3/118068103 [ADCY5] is linked to Pka-C1/118064754 [PKA] via 3',5'-Cyclic AMP.
* L-Adrenaline/L-Noradrenaline is linked to 118066136 [SLC18A1_2]/118067695 [SLC18A1_2]/118070524 [SLC18A1_2] (relation type not given).
* L-Glutamate is linked to VGlut (relation type not given).
* Histamine is linked to 118066136 [SLC18A1_2]/118067695 [SLC18A1_2]/118070524 [SLC18A1_2] (relation type not given).
* 4-Aminobutanoate is linked to GABA-B-R2/GABA-B-R1, Lcch3/Rdl/118065549 [GABRA] and Gat/118066877 [SLC6A1] (relation type not given).
* GABA-B-R2/GABA-B-R1 activates Gbeta5 group.
* Glycine is linked to 118066000 [SLC6A5_9] group (118066000 [SLC6A5_9], 118068791 [SLC6A5_9], 118070224 [SLC6A5_9], 118073854 [SLC6A5_9]) (relation type not given).
* 4-Aminobutanoate is linked to VGAT (relation type not given).
* Acetylcholine is linked to mAChR-B/mAChR-A (relation type not given).
* mAChR-B/mAChR-A activates Galphaq.
* Glycine is linked to VGAT (relation type not given).
* Adenosine is linked to 118074380 [ADORA2A] (relation type not given).
* 118074380 [ADORA2A] activates Gbeta5 group.
* Ace/118069511 [ACHE] is linked to ChAT via Choline.
* ChAT is linked to VAChT via Acetylcholine.
* Dopamine is linked to Dop1, Dop2R and DAT (relation type not given).
* Dop1 activates Galphaq.
* Dop2R activates Gbeta5 group.
* Gbeta5 group inhibits 118068103 [ADCY5].
* Galphas activates 118068103 [ADCY5].
* 118068103 [ADCY5] is linked to Pka-C1/118064754 [PKA] via 3',5'-Cyclic AMP.
* Dopamine is linked to 118066136 [SLC18A1_2]/118067695 [SLC18A1_2]/118070524 [SLC18A1_2] (relation type not given).
* Serotonin is linked to 5-HT2B, 5-HT7 and 5-HT1 (relation type not given).
* 5-HT1 activates Gbeta5 group.
* 5-HT7 activates Galphas.
* 5-HT2B activates Galphaq.
* 118069596 [TACR3] activates Galphaq.
* Serotonin is linked to 118066136 [SLC18A1_2]/118067695 [SLC18A1_2]/118070524 [SLC18A1_2] (relation type not given).

[Genes]
* Galphaq (118067749): guanine nucleotide-binding protein G(q) subunit alpha isoform X1 [K04634]
* 118068662: 1-phosphatidylinositol 4,5-bisphosphate phosphodiesterase-like [K05858; EC 3.1.4.11]
* Plc21C (118073850): 1-phosphatidylinositol 4,5-bisphosphate phosphodiesterase classes I and II isoform X1 [K05858; EC 3.1.4.11]
* 118074612: 1-phosphatidylinositol 4,5-bisphosphate phosphodiesterase-like isoform X1 [K05858; EC 3.1.4.11]
* Pkc53E (118070884): protein kinase C, brain isozyme isoform X1 [K02677; EC 2.7.11.13]
* Galphas (118073335): guanine nucleotide-binding protein G(s) subunit alpha [K04632]
* Adcy2 (118068550): adenylate cyclase type 2 [K08042; EC 4.6.1.1]
* Ac3 (118068472): adenylate cyclase type 3-like isoform X1 [K08043; EC 4.6.1.1]
* 118068103: adenylate cyclase type 6 [K08045; EC 4.6.1.1]
* Pka-C1 (118064164): cAMP-dependent protein kinase catalytic subunit 1 [K04345; EC 2.7.11.11]
* 118064754: cAMP-dependent protein kinase catalytic subunit beta-like [K04345; EC 2.7.11.11]
* mGluR (118065951): metabotropic glutamate receptor isoform X1 [K04606]
* 118067263: metabotropic glutamate receptor 8-like [K04609]
* Galphai (118072826): guanine nucleotide-binding protein G(i) subunit alpha [K04630]
* Galphao (118064695): guanine nucleotide-binding protein G(o) subunit alpha [K04534]
* Gbeta13F (118074297): guanine nucleotide-binding protein G(I)/G(S)/G(T) subunit beta-1 [K04536]
* Gbeta5 (118066750): guanine nucleotide-binding protein subunit beta-5 [K04539]
* Ggamma1 (118067180): guanine nucleotide-binding protein subunit gamma-1 [K04347]
* Ggamma30A (118063829): guanine nucleotide-binding protein subunit gamma-e [K04547]
* Nmdar1 (118073430): glutamate [NMDA] receptor subunit 1 [K05208]
* Nmdar2 (118069848): glutamate receptor ionotropic, NMDA 2B [K05210]
* 118071184: uncharacterized protein LOC118071184 isoform X1 [K05213]
* GluRIB (118066696): glutamate receptor 1-like isoform X1 [K05199]
* 118066180: excitatory amino acid transporter-like [K05613]
* Eaat2 (118070953): excitatory amino acid transporter [K05613]
* VGlut (118069797): vesicular glutamate transporter 1 [K12302]
* GABA-B-R2 (118066116): gamma-aminobutyric acid type B receptor subunit 2-like [K04615]
* GABA-B-R1 (118074867): gamma-aminobutyric acid type B receptor subunit 1 isoform X1 [K04615]
* 118065549: gamma-aminobutyric acid receptor alpha-like isoform X1 [K05175]
* Lcch3 (118065548): gamma-aminobutyric acid receptor subunit beta-like [K05181]
* Rdl (118066697): gamma-aminobutyric acid receptor subunit beta isoform X1 [K05181]
* Gat (118065009): sodium- and chloride-dependent GABA transporter 1 [K05034]
* 118066877: sodium- and chloride-dependent GABA transporter 1-like [K05034]
* VGAT (118069198): vesicular inhibitory amino acid transporter [K15015]
* 118066000: sodium- and chloride-dependent glycine transporter 1-like [K05038]
* 118068791: sodium- and chloride-dependent glycine transporter 1 [K05038]
* 118070224: sodium-dependent nutrient amino acid transporter 1-like [K05038]
* 118073854: sodium- and chloride-dependent glycine transporter 1-like [K05038]
* mAChR-B (118068511): muscarinic acetylcholine receptor gar-2 isoform X1 [K04131]
* mAChR-A (118070946): muscarinic acetylcholine receptor DM1 isoform X1 [K04131]
* Ace (118067008): acetylcholinesterase isoform X1 [K01049; EC 3.1.1.7]
* 118069511: acetylcholinesterase-like [K01049; EC 3.1.1.7]
* ChT (118065593): high-affinity choline transporter 1 [K14387]
* ChAT (118065572): choline O-acetyltransferase [K00623; EC 2.3.1.6]
* VAChT (118065573): vesicular acetylcholine transporter [K14636]
* Dop1 (118067174): dopamine receptor 1-like [K04144]
* Dop2R (118074613): dopamine D2-like receptor [K04145]
* DAT (118071221): sodium-dependent dopamine transporter [K05036]
* 118066136: synaptic vesicular amine transporter-like [K08155]
* 118067695: synaptic vesicular amine transporter-like [K08155]
* 118070524: LOW QUALITY PROTEIN: synaptic vesicular amine transporter-like [K08155]
* 5-HT2B (118067361): 5-hydroxytryptamine receptor 2C [K04157]
* 5-HT7 (118069953): 5-hydroxytryptamine receptor 1-like [K04163]
* 5-HT1 (118072723): 5-hydroxytryptamine receptor-like [K04153]
* 118074380: adenosine receptor A2b-like [K04266]
* 118069596: tachykinin-like peptides receptor 99D isoform X1 [K04224]
